Organism: Acinetobacter parvus DSM 16617 = CIP 108168. Proteins placed by automatic annotation (unreviewed entries).

Member: D-alanine--D-alanine ligase (EC 6.3.2.4). Genes: ddl (F988_02690, N8RNI3)
  2 D-alanine + ATP = D-alanyl-D-alanine + ADP + phosphate + H(+) [RHEA:11224]
Member: UDP-N-acetylmuramate dehydrogenase (EC 1.3.1.98). Genes: murB (F988_01658, N8QBP1)
  UDP-N-acetyl-alpha-D-muramate + NADP(+) = UDP-N-acetyl-3-O-(1-carboxyvinyl)-alpha-D-glucosamine + NADPH + H(+) [RHEA:12248]
Member: glutamate racemase (EC 5.1.1.3). Genes: murI (F988_00241, N8QF88)
  L-glutamate = D-glutamate [RHEA:12813]
Member: UDP-N-acetylmuramoyl-L-alanine--D-glutamate ligase (EC 6.3.2.9). Genes: murD (F988_00365, N8RV06)
  UDP-N-acetyl-alpha-D-muramoyl-L-alanine + D-glutamate + ATP = UDP-N-acetyl-alpha-D-muramoyl-L-alanyl-D-glutamate + ADP + phosphate + H(+) [RHEA:16429]
Member: UDP-N-acetylglucosamine 1-carboxyvinyltransferase (EC 2.5.1.7). Genes: murA (F988_02223, N8RJM7)
  phosphoenolpyruvate + UDP-N-acetyl-alpha-D-glucosamine = UDP-N-acetyl-3-O-(1-carboxyvinyl)-alpha-D-glucosamine + phosphate [RHEA:18681]
Member: UDP-N-acetylmuramate--L-alanine ligase (EC 6.3.2.8). Genes: murC (F988_02691, N8Q995)
  UDP-N-acetyl-alpha-D-muramate + L-alanine + ATP = UDP-N-acetyl-alpha-D-muramoyl-L-alanine + ADP + phosphate + H(+) [RHEA:23372]
Member: UDP-N-acetylmuramoyl-L-alanyl-D-glutamate--2,6-diaminopimelate ligase (EC 6.3.2.13). Genes: murE (F988_02591, N8Q961)
  UDP-N-acetyl-alpha-D-muramoyl-L-alanyl-D-glutamate + meso-2,6-diaminopimelate + ATP = UDP-N-acetyl-alpha-D-muramoyl-L-alanyl-gamma-D-glutamyl-meso-2,6-diaminopimelate + ADP + phosphate + H(+) [RHEA:23676]
Member: peptidoglycan glycosyltransferase (EC 2.4.99.28). Genes: F988_02587 (N8RMF1), ftsW (F988_00364, N8RPP5), mrdB (F988_01604, N8RPS8), F988_01624 (N8RPT9), mtgA (F988_00948, U3H1I5)
  [GlcNAc-(1->4)-Mur2Ac(oyl-L-Ala-gamma-D-Glu-L-Lys-D-Ala-D-Ala)](n)-di-trans,octa-cis-undecaprenyl diphosphate + beta-D-GlcNAc-(1->4)-Mur2Ac(oyl-L-Ala-gamma-D-Glu-L-Lys-D-Ala-D-Ala)-di-trans,octa-cis-undecaprenyl diphosphate = [GlcNAc-(1->4)-Mur2Ac(oyl-L-Ala-gamma-D-Glu-L-Lys-D-Ala-D-Ala)](n+1)-di-trans,octa-cis-undecaprenyl diphosphate + di-trans,octa-cis-undecaprenyl diphosphate + H(+) [RHEA:23708]
Member: UDP-N-acetylmuramoyl-tripeptide--D-alanyl-D-alanine ligase (EC 6.3.2.10). Genes: murF (F988_02590, N8Q9S9)
  D-alanyl-D-alanine + UDP-N-acetyl-alpha-D-muramoyl-L-alanyl-gamma-D-glutamyl-meso-2,6-diaminopimelate + ATP = UDP-N-acetyl-alpha-D-muramoyl-L-alanyl-gamma-D-glutamyl-meso-2,6-diaminopimeloyl-D-alanyl-D-alanine + ADP + phosphate + H(+) [RHEA:28374]
Member: phospho-N-acetylmuramoyl-pentapeptide-transferase (EC 2.7.8.13). Genes: mraY (F988_02589, N8RP22)
  UDP-N-acetyl-alpha-D-muramoyl-L-alanyl-gamma-D-glutamyl-meso-2,6-diaminopimeloyl-D-alanyl-D-alanine + di-trans,octa-cis-undecaprenyl phosphate = di-trans,octa-cis-undecaprenyl diphospho-N-acetyl-alpha-D-muramoyl-L-alanyl-D-glutamyl-meso-2,6-diaminopimeloyl-D-alanyl-D-alanine + UMP [RHEA:28386]
Member: undecaprenyldiphospho-muramoylpentapeptide beta-N-acetylglucosaminyltransferase (EC 2.4.1.227). Genes: murG (F988_02692, N8Q8L1)
  di-trans,octa-cis-undecaprenyl diphospho-N-acetyl-alpha-D-muramoyl-L-alanyl-D-glutamyl-meso-2,6-diaminopimeloyl-D-alanyl-D-alanine + UDP-N-acetyl-alpha-D-glucosamine = di-trans,octa-cis-undecaprenyl diphospho-[N-acetyl-alpha-D-glucosaminyl-(1->4)]-N-acetyl-alpha-D-muramoyl-L-alanyl-D-glutamyl-meso-2,6-diaminopimeloyl-D-alanyl-D-alanine + UDP + H(+) [RHEA:31227]
Other members. Genes: F988_01464 (N8QCZ5), mrdA (F988_00880, N8QEC4), F988_00832 (N8QEE7), ftsI (F988_02592, N8RMF6), F988_01137 (N8RSJ8), murJ (F988_00098, N8RVU3)

Pathway: peptidoglycan biosynthesis (cell wall biogenesis) in Acinetobacter parvus DSM 16617 = CIP 108168.
